A KEGG organism pathway
Organism: Brevundimonas pondensis (Prokaryotes > Bacteria > Alphaproteobacteria > Brevundimonas)
The steps and any description are KEGG's general ones. This genome's genes are matched to them by orthology.

Reaction sequence 1 (genes listed for only part of it):
1) GTP => 2,5-Diamino-6-(5-phospho-D-ribosylamino)pyrimidin-4(3H)-one. GTP + 4 H2O <=> Formate + 2,5-Diamino-6-(5-phospho-D-ribosylamino)pyrimidin-4(3H)-one + 2 Orthophosphate (R00425, EC 3.5.4.25). Catalysed by 3,4-dihydroxy 2-butanone 4-phosphate synthase / GTP cyclohydrolase II: ribB (IFE19_10230).
2) 2,5-Diamino-6-(5-phospho-D-ribosylamino)pyrimidin-4(3H)-one => 5-Amino-6-(5'-phosphoribosylamino)uracil. 2,5-Diamino-6-(5-phospho-D-ribosylamino)pyrimidin-4(3H)-one + H2O <=> 5-Amino-6-(5'-phosphoribosylamino)uracil + Ammonia (R03459, EC 3.5.4.26). Catalysed by diaminohydroxyphosphoribosylaminopyrimidine deaminase / 5-amino-6-(5-phosphoribosylamino)uracil reductase: IFE19_10240, IFE19_17415.
3) 5-Amino-6-(5'-phosphoribosylamino)uracil => 5-Amino-6-(5'-phospho-D-ribitylamino)uracil. 5-Amino-6-(5'-phospho-D-ribitylamino)uracil + NADP+ <=> 5-Amino-6-(5'-phosphoribosylamino)uracil + NADPH + H+ (R03458, EC 1.1.1.193). Catalysed by diaminohydroxyphosphoribosylaminopyrimidine deaminase / 5-amino-6-(5-phosphoribosylamino)uracil reductase: IFE19_10240, IFE19_17415.
4) 5-Amino-6-(5'-phospho-D-ribitylamino)uracil => 5-Amino-6-(1-D-ribitylamino)uracil. Reaction R07280. No gene is listed for this step.
5) New starting compound: D-Ribulose 5-phosphate => L-3,4-Dihydroxybutan-2-one 4-phosphate. D-Ribulose 5-phosphate <=> L-3,4-Dihydroxybutan-2-one 4-phosphate + Formate (R07281, EC 4.1.99.12). Catalysed by 3,4-dihydroxy 2-butanone 4-phosphate synthase / GTP cyclohydrolase II: ribB.
6) 5-Amino-6-(1-D-ribitylamino)uracil + L-3,4-Dihydroxybutan-2-one 4-phosphate => 6,7-Dimethyl-8-(D-ribityl)lumazine. 5-Amino-6-(1-D-ribitylamino)uracil + L-3,4-Dihydroxybutan-2-one 4-phosphate <=> 6,7-Dimethyl-8-(D-ribityl)lumazine + 2 H2O + Orthophosphate (R04457, EC 2.5.1.78). Catalysed by 6,7-dimethyl-8-ribityllumazine synthase: IFE19_10225.
7) 6,7-Dimethyl-8-(D-ribityl)lumazine => Riboflavin. 2 6,7-Dimethyl-8-(D-ribityl)lumazine <=> Riboflavin + 5-Amino-6-(1-D-ribitylamino)uracil (R00066, EC 2.5.1.9). Catalysed by riboflavin synthase: IFE19_10235.
8) Riboflavin => FMN. ATP + Riboflavin <=> ADP + FMN (R00549, EC 2.7.1.26). Catalysed by riboflavin kinase / FMN adenylyltransferase: IFE19_12790.
9) FMN => FAD. ATP + FMN <=> Diphosphate + FAD (R00161, EC 2.7.7.2). Catalysed by riboflavin kinase / FMN adenylyltransferase: IFE19_12790.

Further reactions:
  FMN => Riboflavin. FMN + H2O <=> Riboflavin + Orthophosphate (R00548, EC 3.1.3.2). Catalysed by acid phosphatase (class A): IFE19_14525.
  Dimethylallyl phosphate + Reduced FMN => Prenylated FMNH2. Dimethylallyl phosphate + Reduced FMN <=> Prenylated FMNH2 + Orthophosphate (R11225, EC 2.5.1.129). Catalysed by flavin prenyltransferase: IFE19_11585.

The pathway described above: Riboflavin metabolism - Brevundimonas pondensis
KEGG pathway bpon00740
Class: Metabolism > Metabolism of cofactors and vitamins
